L-alanine degradation via dehydrogenase pathway in Paenibacillus flagellatus

Class: Amino-acid degradation. Proteins placed by automatic annotation (unreviewed entries).

Sub-pathway: NH(3) and pyruvate from L-alanine
Step 1 of 1: alanine dehydrogenase (EC 1.4.1.1). Genes: ald (DLM86_13125, A0A2V5K588), ald (DLM86_10780, A0A2V5KTG5)
  L-alanine + NAD(+) + H2O = pyruvate + NH4(+) + NADH + H(+) [RHEA:18405]
